UTP and CTP dephosphorylation I

Organism: Aquilegia coerulea
Source: AcoeruleaCyc enzyme list, placed on PMN pathways by enzyme name (computationally predicted pathway/genome database)

Identifier: PWY-7185
Synonyms: pyrimidine nucleotides dephosphorylation
Pathway class: UTP and CTP Dephosphorylation
Linked pathways: UTP -> superpathway of pyrimidine ribonucleotides de novo biosynthesis
Evidence in the reference record: computational

Summary (from the reference record of this pathway):
General Background The de novo pathway of pyrimidine nucleotide synthesis produces only the uridine ribonucleotide UMP. All other ribo- and deoxyribonucleotides have to be derived from that nucleotide. Neither UMP nor UDP can be directly converted to CMP or CDP, respectively. The only uridine-based nucleotide that can be converted to a cytidine-based nucleotide is the triphosphate form UTP. Thus the conversion of uridine-based nucleotides to cytidine-based nucleotides involves the phosphorylation of the de novo-synthesized UMP to UTP and its conversion to CTP (see UTP and CTP de novo biosynthesis). Since the mono- and diphosphate forms are essential for protein and lipid glycosylation reactions (for example, in compounds such as CDP-glycerol and CMP-3-deoxy-β-D-manno-octulosonate), nucleotide triphosphates need to be dephosphorylated to the mono- and diphosphate forms. There are many enzymes that catalyze phosphorylation, dephosphorylation, and amination of pyrimidine nucleotides, and these enzymes are often restricted to specific taxonomic groups. Thus, several pathway variants exist in MetaCyc to describe these transformations. About This Pathway This pathway is predicted to occur only in eukaryotes and thermophilic bacteria and archaea, since one of its key enzymes, EC 3.6.1.15, nucleoside-triphosphatase, is not present in mesophilic bacteria (note that in this pathway display, the reactions of this enzyme are actually labeled as [EC 3.6.1.5]). This enzyme removes the terminal phosphate group from nucleoside triphosphates, generating the corresponding diphophates. Even though the enzymes EC 6.3.4.2, CTP synthase (glutamine hydrolysing), CTP synthase, and EC 3.1.3.5, 5′-nucleotidase, 5′-nucleotidase, have not been studied in plants at this time, they are predicted to function in them [PMID 16669783].

Steps:
1. 2 H2O + UTP => 2 H+ + 2 phosphate + UMP (EC 3.6.1.5; RXN-12199)
   no enzyme is linked to this step in the database
2. UMP + H2O => uridine + phosphate (EC 3.1.3.5; RXN-14025)
   no enzyme is linked to this step in the database
3. 2 H2O + CTP => 2 H+ + 2 phosphate + CMP (EC 3.6.1.5; RXN-12200)
   no enzyme is linked to this step in the database
4. CMP + H2O => cytidine + phosphate (EC 3.1.3.91, 3.1.3.5; RXN-14026)
   enzyme: CMP phosphatase, encoded by Aqcoe1G074900
5. ATP + UTP + L-glutamine + H2O => 2 H+ + ADP + phosphate + CTP + L-glutamate (EC 6.3.4.2; CTPSYN-RXN)
   enzyme: CTP synthetase, encoded by Aqcoe2G279700, Aqcoe1G155900

Genes (3): Aqcoe1G074900, Aqcoe2G279700, Aqcoe1G155900
